A KEGG organism pathway
Organism: Methanoculleus receptaculi (Prokaryotes > Archaea > Methanobacteriota > Methanoculleus)
Projected from a reference pathway through KEGG orthologs, so not all of it need apply to this organism.

## Reactions
  Enzyme N6-(dihydrolipoyl)lysine <=> Enzyme N6-(lipoyl)lysine. Enzyme N6-(dihydrolipoyl)lysine + NAD+ <=> Enzyme N6-(lipoyl)lysine + NADH + H+ (R07618, EC 1.8.1.4). Catalysed by dihydrolipoyl dehydrogenase: R6Y96_10150.
  Dihydrolipoylprotein <=> Lipoylprotein. Dihydrolipoylprotein + NAD+ <=> Lipoylprotein + NADH + H+ (R03815, EC 1.8.1.4). Catalysed by dihydrolipoyl dehydrogenase: R6Y96_10150.

Name of this pathway: Lipoic acid metabolism - Methanoculleus receptaculi
KEGG pathway mrc00785
Class: Metabolism > Metabolism of cofactors and vitamins

## Modules complete in this genome
  Pyruvate oxidation, pyruvate => acetyl-CoA (M00307)
